L-arabinose degradation via L-ribulose in Actinomyces urogenitalis DSM 15434

Class: Carbohydrate degradation. Proteins placed by automatic annotation (unreviewed entries).

Sub-pathway: D-xylulose 5-phosphate from L-arabinose (bacterial route)
Step 1 of 3: L-arabinose isomerase (EC 5.3.1.4). Genes: araA (HMPREF0058_1367, C0W673)
  beta-L-arabinopyranose = L-ribulose [RHEA:14821]
